L-phenylalanine biosynthesis in Paenibacillus contaminans

Class: Amino-acid biosynthesis. Proteins placed by automatic annotation (unreviewed entries).

Sub-pathway: phenylpyruvate from prephenate
Step 1 of 1: prephenate dehydratase (EC 4.2.1.51). Genes: pheA (DQG23_07885, A0A329MPY7)
  prephenate + H(+) = 3-phenylpyruvate + CO2 + H2O [RHEA:21648]
